Methylglyoxal degradation in Methylococcus geothermalis

Class: Secondary metabolite metabolism. Proteins placed by automatic annotation (unreviewed entries).

Sub-pathway: (R)-lactate from methylglyoxal
Step 1 of 2: lactoylglutathione lyase (EC 4.4.1.5). Genes: gloA (GNH96_07470, A0A858Q7Z4)
  (R)-S-lactoylglutathione = methylglyoxal + glutathione [RHEA:19069]
Step 2 of 2: hydroxyacylglutathione hydrolase (EC 3.1.2.6). Genes: gloB (GNH96_01660, A0A858Q4P9)
  an S-(2-hydroxyacyl)glutathione + H2O = a 2-hydroxy carboxylate + glutathione + H(+) [RHEA:21864]
